Jasmonic acid biosynthesis

Organism: Amborella trichopoda
Source: Plant Reactome R-ATR-1119332; GO: jasmonic acid biosynthetic process (GO:0009695)

Inferred computationally, by protein orthology, from the curated rice pathway; names of forms and residue numbers follow that pathway's proteins.

Parent pathway: Hormone signaling, transport, and metabolism

Steps in order:

Step 1. Allene-oxide cyclase
Inputs: 12,13(S)-epoxylinolenate
Outputs: 12-oxo-cis-10,15-phytodienoate
Location: cytosol
Enzyme or catalyst: LOC18446965, allene-oxide cyclase activity (EC 5.3.99.6)
Where:
  12,13(S)-epoxylinolenate = (9Z,13S,15Z)-12,13-epoxyoctadeca-9,11,15-trienoic acid
  12-oxo-cis-10,15-phytodienoate = (15Z)-12-oxophyto-10,15-dienoic acid
Next: step 2

Step 2. 12-oxophytodienoate reductase
Inputs: NADPH + 12-oxo-cis-10,15-phytodienoate + H+
Outputs: NADP+ + 3-oxo-2-(cis-2'-pentenyl)-cyclopentane-1-octanoate
Location: cytosol
Enzyme or catalyst: OPR3, 12-oxophytodienoate reductase activity (EC 1.3.1.42)
Where:
  3-oxo-2-(cis-2'-pentenyl)-cyclopentane-1-octanoate = 8-[(1R,2R)-3-oxo-2-{(Z)-pent-2-en-1-yl}cyclopentyl]octanoic acid

Step 3. a phosphatidylcholine+H2O->a 1-acyl-2-lyso-glycerophosphocholine+linolenate
Inputs: PC + H2O
Outputs: 1-acylglycerophosphocholine + ALA
Location: cytosol
Enzyme or catalyst: PLA2-ALPHA, A2-type glycerophospholipase activity (EC 3.1.1.4)
Where:
  PC = 1,2-diacyl-sn-glycero-3-phosphocholine
  ALA = alpha-linolenic acid
Next: step 4

Step 4. O2+linolenate->13-HPOT
Inputs: ALA + O2
Outputs: 13-HPOT
Location: cytosol
Enzyme or catalyst: Linoleate 13S-lipoxygenase., linoleate 13S-lipoxygenase activity (EC 1.13.11.12)
Where:
  13-HPOT = (9Z,11E,13S,15Z)-13-hydroperoxyoctadeca-9,11,15-trienoic acid
  Linoleate 13S-lipoxygenase. = any of LOC18439494, Homologues of lipoxygenase (LOC_OS02G10120.1), AMTR_s00022p00205120
  Homologues of lipoxygenase (LOC_OS02G10120.1) = any of LOC18439847, LOC18439842

Members (7): AMTR_s00022p00205120, LOC18439494, LOC18439842, LOC18439847, LOC18446965, OPR3, PLA2-ALPHA